Pathway: Teichoic acid biosynthesis - Pseudomonas protegens Pf-5
KEGG pathway pfl00552
Organism: Pseudomonas protegens Pf-5 (Prokaryotes > Bacteria > other Gammaproteobacteria > Pseudomonas)
Derived from the reference map by orthology, which does not show that the pathway is active here.
Class: Metabolism > Glycan biosynthesis and metabolism

Reactions:
- di-trans,poly-cis-Undecaprenyl diphosphate => di-trans,poly-cis-Undecaprenyl phosphate. di-trans,poly-cis-Undecaprenyl diphosphate + H2O <=> di-trans,poly-cis-Undecaprenyl phosphate + Orthophosphate (R05627, EC 3.6.1.27). Catalysed by undecaprenyl-diphosphatase: uppP (PFL_3114); undecaprenyl-diphosphatase: PFL_5894.
- UDP-N-acetyl-alpha-D-glucosamine => UDP-2-acetamido-4-dehydro-2,6-dideoxyglucose. UDP-N-acetyl-alpha-D-glucosamine <=> UDP-2-acetamido-4-dehydro-2,6-dideoxyglucose + H2O (R10266, EC 4.2.1.135). Catalysed by UDP-N-acetylglucosamine 4,6-dehydratase: wbpM (PFL_4305).
